Valine, leucine and isoleucine biosynthesis - Marivirga tractuosa
KEGG pathway mtt00290
Organism: Marivirga tractuosa (Prokaryotes > Bacteria > Bacteroidota > Marivirga)
Projected from a reference pathway through KEGG orthologs, so not all of it need apply to this organism.
Class: Metabolism > Amino acid metabolism

Valine/isoleucine biosynthesis, pyruvate => valine / 2-oxobutanoate => isoleucine (module M00019, complete in this genome)
1. Pyruvate => (S)-2-Acetolactate. (S)-2-Acetolactate + CO2 <=> 2 Pyruvate (R00226, EC 2.2.1.6). Catalysed by acetolactate synthase I/II/III large subunit: Ftrac_1638; acetolactate synthase I/III small subunit: Ftrac_1637.
2. (S)-2-Acetolactate <=> 3-Hydroxy-3-methyl-2-oxobutanoic acid (R05071, EC 1.1.1.86). Catalysed by ketol-acid reductoisomerase: Ftrac_1636.
3. 3-Hydroxy-3-methyl-2-oxobutanoic acid <=> (R)-2,3-Dihydroxy-3-methylbutanoate. (R)-2,3-Dihydroxy-3-methylbutanoate + NADP+ <=> 3-Hydroxy-3-methyl-2-oxobutanoic acid + NADPH + H+ (R04440, EC 1.1.1.86). Catalysed by ketol-acid reductoisomerase: Ftrac_1636.
* Alternative to steps 2-3: (S)-2-Acetolactate => (R)-2,3-Dihydroxy-3-methylbutanoate. (R)-2,3-Dihydroxy-3-methylbutanoate + NADP+ <=> (S)-2-Acetolactate + NADPH + H+ (R04439, EC 1.1.1.86). Catalysed by ketol-acid reductoisomerase: Ftrac_1636.
4. (R)-2,3-Dihydroxy-3-methylbutanoate => 3-Methyl-2-oxobutanoic acid. (R)-2,3-Dihydroxy-3-methylbutanoate <=> 3-Methyl-2-oxobutanoic acid + H2O (R04441, EC 4.2.1.9). Catalysed by dihydroxy-acid dehydratase: Ftrac_1639.
5. 3-Methyl-2-oxobutanoic acid => L-Valine. L-Valine + 2-Oxoglutarate <=> 3-Methyl-2-oxobutanoic acid + L-Glutamate (R01214, EC 2.6.1.42). Catalysed by branched-chain amino acid aminotransferase: Ftrac_0939, Ftrac_1030, Ftrac_1640.
6. New starting compound: 2-Oxobutanoate => (S)-2-Aceto-2-hydroxybutanoate. Pyruvate + 2-Oxobutanoate <=> (S)-2-Aceto-2-hydroxybutanoate + CO2 (R08648, EC 2.2.1.6). Catalysed by acetolactate synthase I/II/III large subunit: Ftrac_1638; acetolactate synthase I/III small subunit: Ftrac_1637.
7. (S)-2-Aceto-2-hydroxybutanoate <=> (R)-3-Hydroxy-3-methyl-2-oxopentanoate (R05069, EC 1.1.1.86). Catalysed by ketol-acid reductoisomerase: Ftrac_1636.
8. (R)-3-Hydroxy-3-methyl-2-oxopentanoate <=> (R)-2,3-Dihydroxy-3-methylpentanoate. (R)-2,3-Dihydroxy-3-methylpentanoate + NADP+ <=> (R)-3-Hydroxy-3-methyl-2-oxopentanoate + NADPH + H+ (R05068, EC 1.1.1.86). Catalysed by ketol-acid reductoisomerase: Ftrac_1636.
9. (R)-2,3-Dihydroxy-3-methylpentanoate => (S)-3-Methyl-2-oxopentanoic acid. (R)-2,3-Dihydroxy-3-methylpentanoate <=> (S)-3-Methyl-2-oxopentanoic acid + H2O (R05070, EC 4.2.1.9). Catalysed by dihydroxy-acid dehydratase: Ftrac_1639.
10. (S)-3-Methyl-2-oxopentanoic acid => L-Isoleucine. L-Isoleucine + 2-Oxoglutarate <=> (S)-3-Methyl-2-oxopentanoic acid + L-Glutamate (R02199, EC 2.6.1.42). Catalysed by branched-chain amino acid aminotransferase: Ftrac_0939, Ftrac_1030, Ftrac_1640.

Leucine biosynthesis, 2-oxoisovalerate => 2-oxoisocaproate (module M00432, complete in this genome)
1. 3-Methyl-2-oxobutanoic acid + Acetyl-CoA => alpha-Isopropylmalate. alpha-Isopropylmalate + CoA <=> Acetyl-CoA + 3-Methyl-2-oxobutanoic acid + H2O (R01213, EC 2.3.3.13). Catalysed by 2-isopropylmalate synthase: Ftrac_1645.
2. alpha-Isopropylmalate <=> (2R,3S)-3-Isopropylmalate. alpha-Isopropylmalate <=> 2-Isopropylmaleate + H2O (R03968, EC 4.2.1.33). Catalysed by 3-isopropylmalate/(R)-2-methylmalate dehydratase large subunit: Ftrac_1644; 3-isopropylmalate/(R)-2-methylmalate dehydratase small subunit: Ftrac_1643. Then: (2R,3S)-3-Isopropylmalate <=> 2-Isopropylmaleate + H2O (R04001, EC 4.2.1.33). Catalysed by 3-isopropylmalate/(R)-2-methylmalate dehydratase large subunit: Ftrac_1644; 3-isopropylmalate/(R)-2-methylmalate dehydratase small subunit: Ftrac_1643.
3. (2R,3S)-3-Isopropylmalate => 4-Methyl-2-oxopentanoate. (2R,3S)-3-Isopropylmalate + NAD+ <=> (2S)-2-Isopropyl-3-oxosuccinate + NADH + H+ (R04426, EC 1.1.1.85). Catalysed by 3-isopropylmalate dehydrogenase: Ftrac_1642. Then: 4-Methyl-2-oxopentanoate + CO2 <=> (2S)-2-Isopropyl-3-oxosuccinate (R01652). Non-enzymatic.

Isoleucine biosynthesis, pyruvate => 2-oxobutanoate (module M00535, partly present)
1. Pyruvate => (R)-2-Methylmalate. Reaction R07399. No gene is listed for this step.
2. (R)-2-Methylmalate => 2-Methylmaleate. (R)-2-Methylmalate <=> 2-Methylmaleate + H2O (R03896, EC 4.2.1.35). Catalysed by 3-isopropylmalate/(R)-2-methylmalate dehydratase large subunit: Ftrac_1644; 3-isopropylmalate/(R)-2-methylmalate dehydratase small subunit: Ftrac_1643.
3. 2-Methylmaleate => D-erythro-3-Methylmalate. 2-Methylmaleate + H2O <=> D-erythro-3-Methylmalate (R03898, EC 4.2.1.35). Catalysed by 3-isopropylmalate/(R)-2-methylmalate dehydratase large subunit: Ftrac_1644; 3-isopropylmalate/(R)-2-methylmalate dehydratase small subunit: Ftrac_1643.
4. D-erythro-3-Methylmalate => 2-Oxobutanoate. 2-Oxobutanoate + CO2 + NADH + H+ <=> D-erythro-3-Methylmalate + NAD+ (R00994, EC 1.1.1.85). Catalysed by 3-isopropylmalate dehydrogenase: Ftrac_1642.

Further reactions
* L-Threonine => 2-Oxobutanoate. L-Threonine <=> 2-Oxobutanoate + Ammonia (R00996, EC 4.3.1.19). Catalysed by threonine dehydratase: Ftrac_1635, Ftrac_2397.
* 3-Methyl-2-oxobutanoic acid => L-Valine. L-Valine + H2O + NAD+ <=> 3-Methyl-2-oxobutanoic acid + Ammonia + NADH + H+ (R01434, EC 1.4.1.9). Catalysed by leucine dehydrogenase: Ftrac_1913.
* (S)-3-Methyl-2-oxopentanoic acid => L-Isoleucine. L-Isoleucine + NAD+ + H2O <=> (S)-3-Methyl-2-oxopentanoic acid + Ammonia + NADH + H+ (R02196, EC 1.4.1.9). Catalysed by leucine dehydrogenase: Ftrac_1913.
* L-Leucine <=> 4-Methyl-2-oxopentanoate. L-Leucine + H2O + NAD+ <=> 4-Methyl-2-oxopentanoate + Ammonia + NADH + H+ (R01088, EC 1.4.1.9). Catalysed by leucine dehydrogenase: Ftrac_1913.
* L-Leucine <=> 4-Methyl-2-oxopentanoate. L-Leucine + 2-Oxoglutarate <=> 4-Methyl-2-oxopentanoate + L-Glutamate (R01090, EC 2.6.1.42). Catalysed by branched-chain amino acid aminotransferase: Ftrac_0939, Ftrac_1030, Ftrac_1640.

Modules complete in this genome
* Valine/isoleucine biosynthesis, pyruvate => valine / 2-oxobutanoate => isoleucine (M00019)
* Isoleucine biosynthesis, threonine => 2-oxobutanoate => isoleucine (M00570)
* Leucine biosynthesis, 2-oxoisovalerate => 2-oxoisocaproate (M00432)
